Organism: Sequoiadendron giganteum
Source: MapMan bin assignment (PLAZA 5.0)

Genes assigned to this bin (2):
- SEGI_27681
- SEGI_31914

MapMan bin: Cellular respiration > oxidative phosphorylation > NADH dehydrogenase complex > non-core modules > alpha subcomplex > component NDUFA7
Identifier: 2.4.1.4.1.6
Parent bin: Cellular respiration > oxidative phosphorylation > NADH dehydrogenase complex > non-core modules > alpha subcomplex
